# Basal transcription factors - Halolamina sp. CBA1230
KEGG pathway haln03022
Organism: Halolamina sp. CBA1230 (Prokaryotes > Archaea > Methanobacteriota > Halolamina)
Projected from a reference pathway through KEGG orthologs, so not all of it need apply to this organism.
Only part of this genome's gene assignments is listed here.
Class: Genetic Information Processing > Transcription

## Genes
- B4589_017030: TATA-box-binding protein [K03120]
- B4589_004390: transcription initiation factor IIB 2 [K03124]
- B4589_008375: transcription initiation factor IIB family protein [K03124]
- B4589_009215: transcription initiation factor IIB family protein [K03124]
- B4589_014570: transcription initiation factor IIB [K03124]
- B4589_016700: transcription initiation factor IIB family protein [K03124]
- B4589_017330: transcription initiation factor IIB 2 [K03124]
- tfe (B4589_004010): transcription initiation factor TFIIE subunit alpha [K03136]
- B4589_006085: DEAD/DEAH box helicase [K10843; EC 5.6.2.4]
